KDO(2)-lipid A biosynthesis in Arenimonas malthae CC-JY-1

Class: Glycolipid biosynthesis. Proteins placed by automatic annotation (unreviewed entries).

Sub-pathway: KDO(2)-lipid A from CMP-3-deoxy-D-manno-octulosonate and lipid IV(A)
Step 3 of 4: Kdo2-lipid IVA acyltransferase (EC 2.3.1.241). Genes: lpxL (N790_11780, A0A091AS04)
  an alpha-Kdo-(2->4)-alpha-Kdo-(2->6)-lipid IVA + a fatty acyl-[ACP] = an alpha-Kdo-(2->4)-alpha-Kdo-(2->6)-(acyl)-lipid IVA + holo-[ACP] [RHEA:69396]

Not placed at a step:
Other members. Genes: acpP (N790_01600, A0A091B4C6)
